L-leucine biosynthesis in Nonlabens xylanidelens

Class: Amino-acid biosynthesis. Proteins placed by automatic annotation (unreviewed entries).

Sub-pathway: L-leucine from 3-methyl-2-oxobutanoate
Step 4 of 4: branched-chain-amino-acid transaminase (EC 2.6.1.42). Genes: LY01_01042 (A0A2S6IMR8)
  L-isoleucine + 2-oxoglutarate = (S)-3-methyl-2-oxopentanoate + L-glutamate [RHEA:24801]
  L-valine + 2-oxoglutarate = 3-methyl-2-oxobutanoate + L-glutamate [RHEA:24813]
  L-leucine + 2-oxoglutarate = 4-methyl-2-oxopentanoate + L-glutamate [RHEA:18321]
